A KEGG organism pathway
Organism: Staphylococcus saccharolyticus (Prokaryotes > Bacteria > Bacilli > Staphylococcus)
Projected from a reference pathway through KEGG orthologs, so not all of it need apply to this organism.

[Reaction sequence 1]
Step 1: Carbamoyl phosphate + L-Ornithine => L-Citrulline. Carbamoyl phosphate + L-Ornithine <=> Orthophosphate + L-Citrulline (R01398, EC 2.1.3.3). Catalysed by ornithine carbamoyltransferase: argF (I6I31_03155), argF (I6I31_03630).
Step 2: L-Citrulline + L-Aspartate => N-(L-Arginino)succinate. ATP + L-Citrulline + L-Aspartate <=> AMP + Diphosphate + N-(L-Arginino)succinate (R01954, EC 6.3.4.5). Catalysed by argininosuccinate synthase: I6I31_07110.
Step 3: N-(L-Arginino)succinate => L-Arginine + Fumarate. N-(L-Arginino)succinate <=> Fumarate + L-Arginine (R01086, EC 4.3.2.1). Catalysed by argininosuccinate lyase: argH (I6I31_07105).

[Reaction sequence 2 (genes listed for only part of it)]
Step 1: Ammonia => L-Glutamine. ATP + L-Glutamate + Ammonia <=> ADP + Orthophosphate + L-Glutamine (R00253, EC 6.3.1.2). Catalysed by glutamine synthetase: glnA (I6I31_08655).
Step 2: L-Glutamine => Carbamoyl phosphate. 2 ATP + L-Glutamine + HCO3- + H2O <=> 2 ADP + Orthophosphate + L-Glutamate + Carbamoyl phosphate (R00575, EC 6.3.5.5). Catalysed by carbamoyl-phosphate synthase large subunit: carB (I6I31_08125); carbamoyl-phosphate synthase small subunit: carA (I6I31_08120).
Step 3: Carbamoyl phosphate => L-Citrulline. Reaction R01398 (argF), as in step 1 of reaction sequence 1.
Step 4: L-Citrulline => N-(L-Arginino)succinate. Reaction R01954 (I6I31_07110), as in step 2 of reaction sequence 1.
Step 5: N-(L-Arginino)succinate => L-Arginine. Reaction R01086 (argH), as in step 3 of reaction sequence 1.
Step 6: L-Arginine => CO2 + Ammonia. Reaction R13308. No gene is listed for this step.

[Further reactions]
  L-Glutamate => N-Acetyl-L-glutamate. Acetyl-CoA + L-Glutamate <=> CoA + N-Acetyl-L-glutamate (R00259, EC 2.3.1.1). Catalysed by glutamate N-acetyltransferase / amino-acid N-acetyltransferase: argJ (I6I31_09710).
  N-Acetylornithine <=> L-Ornithine. N-Acetylornithine + L-Glutamate <=> L-Ornithine + N-Acetyl-L-glutamate (R02282, EC 2.3.1.35). Catalysed by glutamate N-acetyltransferase / amino-acid N-acetyltransferase: argJ.
  L-Glutamate <=> Ammonia. L-Glutamate + NAD+ + H2O <=> 2-Oxoglutarate + Ammonia + NADH + H+ (R00243, EC 1.4.1.2). Catalysed by glutamate dehydrogenase: I6I31_07095.
  Ammonia <=> Carbamoyl phosphate. ATP + Ammonia + HCO3- <=> ADP + Carbamoyl phosphate + H2O (R00150, EC 2.7.2.2). Catalysed by carbamate kinase: arcC (I6I31_03635).
  L-Arginine <=> L-Citrulline. L-Arginine + H2O <=> L-Citrulline + Ammonia (R00552, EC 3.5.3.6). Catalysed by arginine deiminase: arcA (I6I31_03160).
  L-Glutamine => Ammonia. L-Glutamine + H2O <=> L-Glutamate + Ammonia (R00256, EC 3.5.1.2, 6.3.5.5). Catalysed by carbamoyl-phosphate synthase large subunit: carB; carbamoyl-phosphate synthase small subunit: carA; phosphoribosylformylglycinamidine synthase subunit PurQ / glutaminase: purQ (I6I31_07570).
  Urea => Ammonia + HCO3-. Urea + 2 H2O <=> HCO3- + 2 Ammonia (R13420, EC 3.5.1.5). Catalysed by urease subunit alpha: ureC (I6I31_01365); urease subunit beta: I6I31_01360; urease subunit gamma: I6I31_01355.

The pathway described above: Arginine biosynthesis - Staphylococcus saccharolyticus
KEGG pathway ssac00220
Class: Metabolism > Amino acid metabolism

[Modules complete in this genome]
  Arginine biosynthesis, ornithine => arginine (M00844)
